Organism: Zostera marina
Source: ZmarinaCyc enzyme list, placed on PMN pathways by enzyme name (computationally predicted pathway/genome database)

Steps:
1. acetyl-CoA + 3-methyl-2-oxobutanoate + H2O => (2S)-2-isopropylmalate + coenzyme A + H+ (EC 2.3.3.13)
   enzyme: 2-isopropylmalate synthase, encoded by Zosma03g21940, Zosma02g23460, Zosma07g00360
2. (2S)-2-isopropylmalate <=> 2-isopropylmaleate + H2O (EC 4.2.1.33)
   enzyme: (2S)-2-isopropylmalate hydro-lyase (2-isopropylmaleate-forming), encoded by Zosma01g34840, Zosma06g05380
3. 2-isopropylmaleate + H2O <=> (2R,3S)-3-isopropylmalate (EC 4.2.1.33)
   no enzyme is linked to this step in the database
4. (2R,3S)-3-isopropylmalate + NAD+ => (2S)-2-isopropyl-3-oxosuccinate + NADH + H+ (EC 1.1.1.85)
   enzyme: 3-isopropylmalate dehydrogenase, encoded by Zosma01g23290, Zosma07g00570
5. H+ + (2S)-2-isopropyl-3-oxosuccinate => 4-methyl-2-oxopentanoate + CO2 (spontaneous)
6. L-glutamate + 4-methyl-2-oxopentanoate <=> L-leucine + 2-oxoglutarate (EC 2.6.1.6, 2.6.1.42)
   enzyme: leucine transaminase, encoded by Zosma06g02900, Zosma07g03110, Zosma03g05450

Genes (10): Zosma03g21940, Zosma02g23460, Zosma07g00360, Zosma01g34840, Zosma06g05380, Zosma01g23290, Zosma07g00570, Zosma06g02900, Zosma07g03110, Zosma03g05450

Pathway name: L-leucine biosynthesis

Identifier: LEUSYN-PWY
Pathway class: L-leucine Biosynthesis
Part of: superpathway of branched chain amino acid biosynthesis
Linked pathways: 3-methyl-2-oxobutanoate -> L-valine biosynthesis
Evidence in the reference record: experimental

Summary (from the reference record of this pathway):
All three branched-chain amino acids, leucine, isoleucine and valine, are essential amino acids, which human and animals must obtain from their diet. The biosynthesis pathways in plants are largely inferred from microbial pathways. Valine and leucine are both derived from pyruvate. Their biosynthesis shares the same initial steps. On the other hand, isoleucine is derived from threonine. However, the isoleucine biosynthesis pathway is almost parallel to valine biosynthesis, except for its first step which involves a threonine deaminase. These two pathways share four common enzymes, each enzyme has dual substrate specificity. Many steps in the branched-chain amino acid biosynthesis pathways are commercially significant targets for herbicides. They include threonine deaminase, acetolactate synthase, and ketol-acid reductoisomerase. This pathway occurs in plastids.
